S-adenosyl-L-methionine biosynthesis in Desulfatibacillum alkenivorans DSM 16219

Class: Amino-acid biosynthesis. Proteins placed by automatic annotation (unreviewed entries).

Sub-pathway: S-adenosyl-L-methionine from L-methionine
Step 1 of 1: methionine adenosyltransferase (EC 2.5.1.6). Genes: metK (SAMN02745216_00422, A0A1M6DPH9), metK (SAMN02745216_04232, A0A1M6W0Q2), metK (SAMN02745216_05132, A0A1M7AB75)
  L-methionine + ATP + H2O = S-adenosyl-L-methionine + phosphate + diphosphate [RHEA:21080]
